EMBL GEMs Caloramator australicus RC3: Glycolysis / Gluconeogenesis
Organism: Caloramator australicus RC3
19 reactions and 26 genes.
The model file names no subsystems; reactions are grouped by the subsystem or pathway that their identifiers have in BiGG, VMH, KEGG or MetaCyc, so a group may be only a fragment of its pathway.

- D-Glycerate 2-phosphate <=> H2O + Phosphoenolpyruvate in the cytosol. Enolase (EC 4.2.1.11), encoded by WP_008908248.1.
- ADP + H+ + Phosphoenolpyruvate => ATP + Pyruvate in the cytosol. Pyruvate kinase (EC 2.7.1.40), encoded by WP_008908834.1.
- L-Lactate + NAD+ <=> H+ + NADH + Pyruvate in the cytosol. L-lactate dehydrogenase (EC 1.1.1.27), encoded by WP_008908364.1.
- CoA + Pyruvate + 2 Oxidized ferredoxin => Acetyl-CoA + CO2 + H+ + 2 Reduced ferredoxin in the cytosol. Pyruvate-ferredoxin oxidoreductase (EC 1.2.7.1, 1.2.7.11), encoded by WP_008908295.1.
- ATP + D-Glucose => ADP + D-Glucose 6-phosphate + H+ in the cytosol. Hexokinase (D-glucose:ATP) (EC 2.7.1.2), encoded by WP_008908479.1 or WP_008909287.1.
- D-Glucose 6-phosphate <=> D-Fructose 6-phosphate in the cytosol. Glucose-6-phosphate isomerase (EC 5.3.1.9), encoded by WP_008908979.1.
- D-Fructose 6-phosphate <=> Dihydroxyacetone + Glyceraldehyde 3-phosphate in the cytosol. Fructose 6-phosphate aldolase (EC 4.1.2), no gene assigned.
- D-Fructose 1,6-bisphosphate <=> Dihydroxyacetone phosphate + Glyceraldehyde 3-phosphate in the cytosol. Fructose-bisphosphate aldolase (EC 4.1.2.13), encoded by WP_008907697.1.
- Dihydroxyacetone phosphate <=> Glyceraldehyde 3-phosphate in the cytosol. Triose-phosphate isomerase (EC 5.3.1.1), encoded by WP_008908245.1 or WP_008908246.1.
- Glyceraldehyde 3-phosphate + NAD+ + Phosphate <=> 3-Phospho-D-glyceroyl phosphate + H+ + NADH in the cytosol. Glyceraldehyde-3-phosphate dehydrogenase (EC 1.2.1.59), encoded by WP_008908244.1.
- 3-Phospho-D-glycerate + ATP <=> 3-Phospho-D-glyceroyl phosphate + ADP in the cytosol. Phosphoglycerate kinase (EC 2.7.2.3), encoded by WP_008908245.1.
- ATP + D-Fructose 6-phosphate => ADP + D-Fructose 1,6-bisphosphate + H+ in the cytosol. Phosphofructokinase (EC 2.7.1.11), encoded by WP_008908833.1 or WP_008909402.1.
- D-Fructose 1,6-bisphosphate + H2O => D-Fructose 6-phosphate + Phosphate in the cytosol. Fructose-bisphosphatase (EC 3.1.3.11), encoded by WP_008907818.1 or WP_008909357.1.
- D-Glycerate 2-phosphate <=> 3-Phospho-D-glycerate in the cytosol. Phosphoglycerate mutase (EC 5.4.2.12), encoded by WP_008907485.1 or WP_008908247.1 or WP_008909474.1.
- Glycogen => Branching glycogen in the cytosol. 1,4-alpha-glucan branching enzyme (glycogen -> bglycogen) (EC 2.4.1.18), encoded by WP_008907651.1 or WP_008908996.1.
- Branching glycogen => Glycogen in the cytosol. Glycogen debranching enzyme (bglycogen -> glycogen) (EC 2.4.1.18), no gene assigned.
- Glycogen + Phosphate => D-Glucose 1-phosphate in the cytosol. Glycogen phosphorylase, encoded by WP_008907647.1 or WP_008907651.1 or WP_008909346.1.
- ATP + D-Glucose 1-phosphate + H+ => ADPglucose + Diphosphate in the cytosol. Glucose-1-phosphate adenylyltransferase (EC 2.7.7.27), encoded by WP_008907649.1 or WP_008907650.1.
- ADPglucose => ADP + Glycogen + H+ in the cytosol. Glycogen synthase (ADPGlc) (EC 2.4.1.21), encoded by WP_008907602.1 or WP_008907648.1.